Pathway: Pyrimidine metabolism - Campylobacter hyointestinalis
KEGG pathway chyo00240
Organism: Campylobacter hyointestinalis (Prokaryotes > Bacteria > Campylobacterota > Campylobacter)
Projected from a reference pathway through KEGG orthologs, so not all of it need apply to this organism.
Class: Metabolism > Nucleotide metabolism

[Pyrimidine ribonucleotide biosynthesis, UMP => UDP/UTP,CDP/CTP (module M00052, complete in this genome)]
1. UMP <=> UDP. ATP + UMP <=> ADP + UDP (R00158, EC 2.7.4.22). Catalysed by uridylate kinase: pyrH (CHH_0557).
2. UDP <=> UTP. ATP + UDP <=> ADP + UTP (R00156, EC 2.7.4.6). Catalysed by nucleoside-diphosphate kinase: ndk (CHH_0238).
3. UTP => CTP. ATP + UTP + Ammonia <=> ADP + Orthophosphate + CTP (R00571, EC 6.3.4.2). Catalysed by CTP synthase: pyrG (CHH_1736). Alternatively: ATP + UTP + L-Glutamine + H2O <=> ADP + Orthophosphate + CTP + L-Glutamate (R00573, EC 6.3.4.2). Catalysed by CTP synthase: pyrG.
4. CTP <=> CDP. ATP + CDP <=> ADP + CTP (R00570, EC 2.7.4.6). Catalysed by nucleoside-diphosphate kinase: ndk.

[Deoxyribonucleotide biosynthesis, ADP/GDP/CDP/UDP => dATP/dGTP/dCTP/dUTP (module M00053, complete in this genome)]
1. ADP => dADP. dADP + Thioredoxin disulfide + H2O <=> Thioredoxin + ADP (R02017, EC 1.17.4.1). Catalysed by ribonucleoside-diphosphate reductase alpha chain: nrdA (CHH_1809); ribonucleoside-diphosphate reductase beta chain: nrdB (CHH_0070).
2. dADP => dATP. ATP + dADP <=> ADP + dATP (R01137, EC 2.7.4.6). Catalysed by nucleoside-diphosphate kinase: ndk.
3. New starting compound: GDP => dGDP. dGDP + Thioredoxin disulfide + H2O <=> GDP + Thioredoxin (R02019, EC 1.17.4.1). Catalysed by ribonucleoside-diphosphate reductase alpha chain: nrdA; ribonucleoside-diphosphate reductase beta chain: nrdB.
4. dGDP => dGTP. ATP + dGDP <=> ADP + dGTP (R01857, EC 2.7.4.6). Catalysed by nucleoside-diphosphate kinase: ndk.
5. New starting compound: CDP => dCDP. dCDP + Thioredoxin disulfide + H2O <=> Thioredoxin + CDP (R02024, EC 1.17.4.1). Catalysed by ribonucleoside-diphosphate reductase alpha chain: nrdA; ribonucleoside-diphosphate reductase beta chain: nrdB.
6. dCDP <=> dCTP. ATP + dCDP <=> ADP + dCTP (R02326, EC 2.7.4.6). Catalysed by nucleoside-diphosphate kinase: ndk.
7. New starting compound: UDP => dUDP. dUDP + Thioredoxin disulfide + H2O <=> Thioredoxin + UDP (R02018, EC 1.17.4.1). Catalysed by ribonucleoside-diphosphate reductase alpha chain: nrdA; ribonucleoside-diphosphate reductase beta chain: nrdB.
8. dUDP <=> dUTP. ATP + dUDP <=> ADP + dUTP (R02331, EC 2.7.4.6). Catalysed by nucleoside-diphosphate kinase: ndk.

[De novo pyrimidine biosynthesis, glutamine (+ PRPP) => UMP (module M00051, partly present)]
1. L-Glutamine => Carbamoyl phosphate. 2 ATP + L-Glutamine + HCO3- + H2O <=> 2 ADP + Orthophosphate + L-Glutamate + Carbamoyl phosphate (R00575, EC 6.3.5.5). Catalysed by carbamoyl-phosphate synthase large subunit: carB (CHH_1489); carbamoyl-phosphate synthase small subunit: carA (CHH_1436).
2. Carbamoyl phosphate => N-Carbamoyl-L-aspartate. Carbamoyl phosphate + L-Aspartate <=> Orthophosphate + N-Carbamoyl-L-aspartate (R01397, EC 2.1.3.2). Catalysed by aspartate carbamoyltransferase catalytic subunit: pyrB (CHH_1516).
3. N-Carbamoyl-L-aspartate <=> (S)-Dihydroorotate. (S)-Dihydroorotate + H2O <=> N-Carbamoyl-L-aspartate (R01993, EC 3.5.2.3). Catalysed by dihydroorotase: pyrC2 (CHH_1517).
4. (S)-Dihydroorotate <=> Orotate. (S)-Dihydroorotate + Quinone <=> Orotate + Hydroquinone (R01868, EC 1.3.5.2). Catalysed by dihydroorotate dehydrogenase: pyrD (CHH_0715).
5. Orotate + 5-Phospho-alpha-D-ribose 1-diphosphate <=> Orotidine 5'-phosphate. Orotidine 5'-phosphate + Diphosphate <=> Orotate + 5-Phospho-alpha-D-ribose 1-diphosphate (R01870, EC 2.4.2.10). Catalysed by orotate phosphoribosyltransferase: pyrE (CHH_1752).
6. Orotidine 5'-phosphate => UMP. Orotidine 5'-phosphate <=> UMP + CO2 (R00965, EC 4.1.1.23). Catalysed by orotidine-5'-phosphate decarboxylase: pyrF (CHH_1338).

[Pyrimidine deoxyribonucleotide biosynthesis, UDP => dTTP (module M00938, partly present)]
1. UDP => dUDP. Reaction R02018 (nrdA, nrdB), as in step 7 of module M00053.
2. dUDP <=> dUTP. Reaction R02331 (ndk), as in step 8 of module M00053.
3. dUTP => dUMP. Reaction R02100. No gene is listed for this step.
4. dUMP => dTMP. 5,10-Methylenetetrahydrofolate + dUMP + NADPH + H+ <=> Tetrahydrofolate + dTMP + NADP+ (R06613, EC 2.1.1.148). Catalysed by thymidylate synthase (FAD): thyX (CHH_1789).
5. dTMP => dTDP. ATP + dTMP <=> ADP + dTDP (R02094, EC 2.7.4.9). Catalysed by dTMP kinase: tmk (CHH_0955).
6. dTDP <=> dTTP. ATP + dTDP <=> ADP + dTTP (R02093, EC 2.7.4.6). Catalysed by nucleoside-diphosphate kinase: ndk.

[Further reactions]
3-Oxopropanoate => 3-Hydroxypropanoate. 3-Hydroxypropanoate + NADP+ <=> 3-Oxopropanoate + NADPH + H+ (R09289, EC 1.1.1.-). Catalysed by 3-hydroxy acid dehydrogenase / malonic semialdehyde reductase: CHH_0916.
Uracil => UMP. UMP + Diphosphate <=> Uracil + 5-Phospho-alpha-D-ribose 1-diphosphate (R00966, EC 2.4.2.9). Catalysed by uracil phosphoribosyltransferase: upp (CHH_1603).
UMP => Uridine. UMP + H2O <=> Uridine + Orthophosphate (R00963, EC 3.1.3.5). Catalysed by 5'/3'-nucleotidase: surE (CHH_1484).
dUMP => dUDP. ATP + dUMP <=> ADP + dUDP (R02098, EC 2.7.4.9). Catalysed by dTMP kinase: tmk.
dUMP => Deoxyuridine. dUMP + H2O <=> Deoxyuridine + Orthophosphate (R02102, EC 3.1.3.5). Catalysed by 5'/3'-nucleotidase: surE.
dTMP => Thymidine. dTMP + H2O <=> Thymidine + Orthophosphate (R01569, EC 3.1.3.5). Catalysed by 5'/3'-nucleotidase: surE.
dTTP => dTMP. dTTP + H2O <=> dTMP + Diphosphate (R11323, EC 3.6.1.-). Catalysed by nucleoside triphosphate pyrophosphatase: maf (CHH_1098).
UTP => UMP. UTP + H2O <=> UMP + Diphosphate (R00662, EC 3.6.1.-). Catalysed by nucleoside triphosphate pyrophosphatase: maf.
UTP => dUTP. UTP + Formate <=> dUTP + CO2 + H2O (R11635, EC 1.1.98.6). Catalysed by ribonucleoside-triphosphate reductase (formate): nrdD2 (CHH_0064).
CTP => CMP. CTP + H2O <=> CMP + Diphosphate (R00515, EC 3.6.1.-). Catalysed by nucleoside triphosphate pyrophosphatase: maf.
CMP => Cytidine. CMP + H2O <=> Cytidine + Orthophosphate (R00511, EC 3.1.3.5). Catalysed by 5'/3'-nucleotidase: surE.
dCMP => Deoxycytidine. dCMP + H2O <=> Deoxycytidine + Orthophosphate (R01664, EC 3.1.3.5). Catalysed by 5'/3'-nucleotidase: surE.
2'-Deoxy-5-hydroxymethylcytidine-5'-diphosphate => 2'-Deoxy-5-hydroxymethylcytidine-5'-triphosphate. 2'-Deoxy-5-hydroxymethylcytidine-5'-diphosphate + ATP <=> 2'-Deoxy-5-hydroxymethylcytidine-5'-triphosphate + ADP (R00139, EC 2.7.4.6). Catalysed by nucleoside-diphosphate kinase: ndk.
dCTP => dUTP. dCTP + H2O <=> dUTP + Ammonia (R02325, EC 3.5.4.13). Catalysed by dCTP deaminase: dcd (CHH_1612).
CTP => dCTP. CTP + Formate <=> dCTP + CO2 + H2O (R11636, EC 1.1.98.6). Catalysed by ribonucleoside-triphosphate reductase (formate): nrdD2.
3'-UMP => Uridine. 3'-UMP + H2O <=> Uridine + Orthophosphate (R01877, EC 3.1.3.6). Catalysed by 5'/3'-nucleotidase: surE.
3'-CMP => Cytidine. 3'-CMP + H2O <=> Cytidine + Orthophosphate (R02370, EC 3.1.3.6). Catalysed by 5'/3'-nucleotidase: surE.

[Modules complete in this genome]
Pyrimidine ribonucleotide biosynthesis, UMP => UDP/UTP,CDP/CTP (M00052)
Deoxyribonucleotide biosynthesis, ADP/GDP/CDP/UDP => dATP/dGTP/dCTP/dUTP (M00053)
